Folate biosynthesis in Pelagibacterium halotolerans B2

Genome GCF_000230555.1 (Alphaproteobacteria); 7 of 9 orthologous groups present.

- FolE, GTP cyclohydrolase I (COG0302; EC 3.5.4.16): KKY_RS08530 (WP_041529259.1, 208 aa)
  GTP + H2O = 7,8-dihydroneopterin 3'-triphosphate + formate + H(+)
- PhoA, Alkaline phosphatase (COG1785; EC 3.1.3.1): KKY_RS03310 (WP_014129881.1, 486 aa)
  a phosphate monoester + H2O = an alcohol + phosphate
- FolB, Dihydroneopterin aldolase (COG1539; EC 4.1.2.25): KKY_RS07930 (WP_014130802.1, 128 aa)
  7,8-dihydroneopterin = 6-hydroxymethyl-7,8-dihydropterin + glycolaldehyde
- FolK, 7,8-dihydro-6-hydroxymethylpterin-pyrophosphokinase (COG0801; EC 2.7.6.3): KKY_RS07935 (WP_014130803.1, 148 aa)
  6-hydroxymethyl-7,8-dihydropterin + ATP = (7,8-dihydropterin-6-yl)methyl diphosphate + AMP + H(+)
- FolP, Dihydropteroate synthase (COG0294; EC 2.5.1.15): KKY_RS07925 (WP_014130801.1, 283 aa)
  (7,8-dihydropterin-6-yl)methyl diphosphate + 4-aminobenzoate = 7,8-dihydropteroate + diphosphate
- FolC, Folylpolyglutamate synthase/Dihydrofolate synthase (COG0285; EC 6.3.2.12;EC 6.3.2.17): KKY_RS17030 (WP_014132627.1, 430 aa)
  7,8-dihydropteroate + L-glutamate + ATP = 7,8-dihydrofolate + ADP + phosphate + H(+); (6S)-5,6,7,8-tetrahydrofolyl-(gamma-L-Glu)(n) + L-glutamate + ATP = (6S)-5,6,7,8-tetrahydrofolyl-(gamma-L-Glu)(n+1) + ADP + phosphate + H(+)
- FolA, Dihydrofolate reductase (COG0262; EC 1.5.1.3): KKY_RS03930 (WP_014130006.1, 64 aa), KKY_RS09340 (WP_014131085.1, 187 aa), KKY_RS09470 (WP_014131111.1, 169 aa), KKY_RS18625 (WP_014132944.1, 177 aa)
  (6S)-5,6,7,8-tetrahydrofolate + NADP(+) = 7,8-dihydrofolate + NADPH + H(+)
Not found in this genome: FolE2 (COG1469), NIF3 (COG0327)
